L-phenylalanine degradation in Larkinella rosea

Class: Amino-acid degradation. Proteins placed by automatic annotation (unreviewed entries).

Other members. Genes: fahA (EHT25_16410, A0A3P1BMF1)
